A KEGG organism pathway
Organism: Hydrogenophaga sp. SNF1 (Prokaryotes > Bacteria > Betaproteobacteria > Hydrogenophaga)
Genes are placed on KEGG's reference pathway by orthology. The organism may not use every step.

Interactions and regulation (reference wiring, genes placed by orthology):
- Key: -> activation, -| inhibition, => induced expression, =| repressed expression, --- binding, -+- dissociation, ..> indirect effect, -/- lost interaction, ... state change.
- cqsA is linked to SOM08_18220 [cqsS]/SOM08_18765 [cqsS]/SOM08_18770 [cqsS] via CAI-1
- SOM08_17290 [glrK] -> SOM08_17300 [glrR] (phosphorylation)
- SOM08_18215 [solR] => SOM08_11795 [qsmR]
- SOM08_11795 [qsmR] => flhC; flhD

Genes:
- cqsA (SOM08_18230): (GenBank) alpha-hydroxyketone-type quorum-sensing autoinducer synthase [K10915; EC 2.3.-.-]
- SOM08_18220: HAMP domain-containing sensor histidine kinase [K10916; EC 2.7.13.3, 3.1.3.-]
- SOM08_18765: HAMP domain-containing sensor histidine kinase [K10916; EC 2.7.13.3, 3.1.3.-]
- SOM08_18770: HAMP domain-containing sensor histidine kinase [K10916; EC 2.7.13.3, 3.1.3.-]
- hfq (SOM08_13435): (GenBank) RNA chaperone Hfq [K03666]
- trpE (SOM08_01735): (GenBank) anthranilate synthase component I [K01657; EC 4.1.3.27]
- SOM08_01740: aminodeoxychorismate/anthranilate synthase component II [K01658; EC 4.1.3.27]
- SOM08_04910: 3-deoxy-7-phosphoheptulonate synthase [K01626; EC 2.5.1.54]
- SOM08_17290: ATP-binding protein [K07711; EC 2.7.13.3]
- SOM08_17300: sigma 54-interacting transcriptional regulator [K07715]
- flhD (SOM08_03925): (GenBank) flagellar transcriptional regulator FlhD [K02403]
- flhC (SOM08_03930): (GenBank) flagellar transcriptional regulator FlhC [K02402]
- kdpE (SOM08_07795): (GenBank) two-component system response regulator KdpE [K07667]
- SOM08_18755: helix-turn-helix transcriptional regulator [K18098]
- trbJ (SOM08_12065): (GenBank) P-type conjugative transfer protein TrbJ [K20266]
- trbL (SOM08_12075): (GenBank) P-type conjugative transfer protein TrbL [K07344]
- SOM08_11195: extracellular solute-binding protein [K02055]
- SOM08_11180: ABC transporter permease [K02053]
- SOM08_11190: ABC transporter permease [K02054]
- SOM08_00065: ABC transporter substrate-binding protein [K01999]
- SOM08_00100: ABC transporter substrate-binding protein [K01999]
- SOM08_02910: ABC transporter substrate-binding protein [K01999]
- SOM08_02980: ABC transporter substrate-binding protein [K01999]
- SOM08_03625: ABC transporter substrate-binding protein [K01999]
- SOM08_09300: substrate-binding domain-containing protein [K01999]
- SOM08_11230: ABC transporter substrate-binding protein [K01999]
- SOM08_12610: branched-chain amino acid ABC transporter substrate-binding protein [K01999]
- SOM08_13680: ABC transporter substrate-binding protein [K01999]
- SOM08_14285: ABC transporter substrate-binding protein [K01999]
- SOM08_14535: branched-chain amino acid ABC transporter substrate-binding protein [K01999]
- SOM08_15500: branched-chain amino acid ABC transporter substrate-binding protein [K01999]
- SOM08_17860: ABC transporter substrate-binding protein [K01999]
- SOM08_17865: ABC transporter substrate-binding protein [K01999]
- SOM08_18080: ABC transporter substrate-binding protein [K01999]
- SOM08_18430: ABC transporter substrate-binding protein [K01999]
- SOM08_20550: ABC transporter substrate-binding protein [K01999]
- SOM08_21035: ABC transporter substrate-binding protein [K01999]
- SOM08_21060: ABC transporter substrate-binding protein [K01999]
- SOM08_21625: amino acid ABC transporter substrate-binding protein [K01999]
- SOM08_00060: branched-chain amino acid ABC transporter permease [K01997]
- SOM08_00095: branched-chain amino acid ABC transporter permease [K01997]
- SOM08_02905: branched-chain amino acid ABC transporter permease [K01997]
- SOM08_02970: branched-chain amino acid ABC transporter permease [K01997]
- SOM08_03615: branched-chain amino acid ABC transporter permease [K01997]
- SOM08_07480: branched-chain amino acid ABC transporter permease [K01997]
- SOM08_09315: branched-chain amino acid ABC transporter permease [K01997]
- SOM08_11225: branched-chain amino acid ABC transporter permease [K01997]
- SOM08_13675: branched-chain amino acid ABC transporter permease [K01997]
- SOM08_14280: branched-chain amino acid ABC transporter permease [K01997]
- SOM08_14540: branched-chain amino acid ABC transporter permease [K01997]
- SOM08_17835: branched-chain amino acid ABC transporter permease [K01997]
- SOM08_18085: branched-chain amino acid ABC transporter permease [K01997]
- SOM08_18420: branched-chain amino acid ABC transporter permease [K01997]
- SOM08_20560: branched-chain amino acid ABC transporter permease [K01997]
- SOM08_21055: branched-chain amino acid ABC transporter permease [K01997]
- SOM08_21620: branched-chain amino acid ABC transporter permease [K01997]
- SOM08_00055: branched-chain amino acid ABC transporter permease [K01998]
- SOM08_00090: branched-chain amino acid ABC transporter ATP-binding protein/permease [K01995]
- SOM08_02900: branched-chain amino acid ABC transporter permease [K01998]
- SOM08_02975: branched-chain amino acid ABC transporter permease [K01998]
- SOM08_03620: branched-chain amino acid ABC transporter permease [K01998]
- SOM08_07485: ABC transporter ATP-binding protein [K01998]
- SOM08_09320: branched-chain amino acid ABC transporter permease [K01998]
- SOM08_11220: branched-chain amino acid ABC transporter ATP-binding protein/permease [K01995]
- SOM08_13670: branched-chain amino acid ABC transporter permease [K01998]
- SOM08_14275: branched-chain amino acid ABC transporter ATP-binding protein/permease [K01995]
- SOM08_14545: branched-chain amino acid ABC transporter permease [K01998]
- SOM08_17840: branched-chain amino acid ABC transporter permease [K01998]
- SOM08_18090: branched-chain amino acid ABC transporter permease [K01998]
- SOM08_18425: branched-chain amino acid ABC transporter permease [K01998]
- SOM08_20555: branched-chain amino acid ABC transporter permease [K01998]
- SOM08_21050: branched-chain amino acid ABC transporter permease [K01998]
- SOM08_21615: branched-chain amino acid ABC transporter permease [K01998]
- SOM08_00050: ABC transporter ATP-binding protein [K01995]
- SOM08_02895: ABC transporter ATP-binding protein [K01995]
- SOM08_02960: ABC transporter ATP-binding protein [K01995]
- SOM08_03610: ABC transporter ATP-binding protein [K01995]
- SOM08_07490: ABC transporter ATP-binding protein [K01995]
- SOM08_09305: ABC transporter ATP-binding protein [K01995]
- SOM08_13665: ABC transporter ATP-binding protein [K01995]
- SOM08_14550: ABC transporter ATP-binding protein [K01995]
- SOM08_17845: ABC transporter ATP-binding protein [K01995]
- SOM08_18070: ABC transporter ATP-binding protein [K01995]
- SOM08_18415: ABC transporter ATP-binding protein [K01995]
- SOM08_20570: ABC transporter ATP-binding protein [K01995]
- SOM08_21045: ABC transporter ATP-binding protein [K01995]
- SOM08_21610: ABC transporter ATP-binding protein [K01995]
- SOM08_00045: ABC transporter ATP-binding protein [K01996]
- SOM08_00085: ABC transporter ATP-binding protein [K01996]
- SOM08_02890: ABC transporter ATP-binding protein [K01996]
- SOM08_02985: ABC transporter ATP-binding protein [K01996]
- SOM08_03630: ABC transporter ATP-binding protein [K01996]
- SOM08_07495: ABC transporter ATP-binding protein [K01996]
- SOM08_09310: ABC transporter ATP-binding protein [K01996]
- SOM08_11215: ABC transporter ATP-binding protein [K01996]
- SOM08_13660: ABC transporter ATP-binding protein [K01996]
- SOM08_14270: ABC transporter ATP-binding protein [K01996]
- SOM08_14555: ABC transporter ATP-binding protein [K01996]
- SOM08_17850: ABC transporter ATP-binding protein [K01996]
- SOM08_18075: ABC transporter ATP-binding protein [K01996]
- SOM08_18435: ABC transporter ATP-binding protein [K01996]
- SOM08_20575: ABC transporter ATP-binding protein [K01996]
- SOM08_21040: ABC transporter ATP-binding protein [K01996]
- SOM08_21605: ABC transporter ATP-binding protein [K01996]
- SOM08_18215: helix-turn-helix transcriptional regulator [K19666]
- SOM08_02965: AMP-binding protein [K01897; EC 6.2.1.3]
- SOM08_03605: AMP-binding protein [K01897; EC 6.2.1.3]
- SOM08_05130: AMP-binding protein [K01897; EC 6.2.1.3]
- SOM08_05445: AMP-binding protein [K01897; EC 6.2.1.3]
- SOM08_17855: long-chain fatty acid--CoA ligase [K01897; EC 6.2.1.3]
- SOM08_18410: AMP-binding protein [K01897; EC 6.2.1.3]
- SOM08_20565: AMP-binding protein [K01897; EC 6.2.1.3]
- SOM08_20590: long-chain fatty acid--CoA ligase [K01897; EC 6.2.1.3]
- SOM08_21700: long-chain-fatty-acid--CoA ligase [K01897; EC 6.2.1.3]
- SOM08_07460: Crp/Fnr family transcriptional regulator [K10914]
- SOM08_10610: Crp/Fnr family transcriptional regulator [K10914]
- SOM08_11245: Crp/Fnr family transcriptional regulator [K10914]
- SOM08_13780: Crp/Fnr family transcriptional regulator [K10914]
- SOM08_18405: Crp/Fnr family transcriptional regulator [K10914]
- SOM08_20875: Crp/Fnr family transcriptional regulator [K10914]
- SOM08_20960: cyclic nucleotide-binding domain-containing protein [K10914]
- SOM08_22435: cyclic nucleotide-binding domain-containing protein [K10914]
- SOM08_11795: IclR family transcriptional regulator [K20329]
- ribD (SOM08_09140): (GenBank) bifunctional diaminohydroxyphosphoribosylaminopyrimidine deaminase/5-amino-6-(5-phosphoribosylamino)uracil reductase RibD [K11752; EC 3.5.4.26, 1.1.1.193]
- SOM08_08555: efflux transporter outer membrane subunit [K18139]
- SOM08_10150: efflux transporter outer membrane subunit [K18139]
- SOM08_10360: efflux transporter outer membrane subunit [K18139]
- SOM08_20490: efflux transporter outer membrane subunit [K18139]
- SOM08_21460: efflux transporter outer membrane subunit [K18139]
- SOM08_04230: ABC transporter substrate-binding protein [K02035]
- SOM08_04245: ABC transporter substrate-binding protein [K02035]
- SOM08_04235: ABC transporter permease [K02033]
- SOM08_04250: ABC transporter permease [K02034]
- SOM08_04255: ABC transporter ATP-binding protein [K02031]
- SOM08_04260: dipeptide ABC transporter ATP-binding protein [K02032]
- yidC (SOM08_22445): (GenBank) membrane protein insertase YidC [K03217]
- SOM08_22235: S8 family serine peptidase [K14645; EC 3.4.21.-]
- secE (SOM08_01795): (GenBank) preprotein translocase subunit SecE [K03073]
- secG (SOM08_15470): (GenBank) preprotein translocase subunit SecG [K03075]
- secY (SOM08_19040): (GenBank) preprotein translocase subunit SecY [K03076]
- yajC (SOM08_21880): (GenBank) preprotein translocase subunit YajC [K03210]
- secA (SOM08_04615): (GenBank) preprotein translocase subunit SecA [K03070; EC 7.4.2.8]
- ftsY (SOM08_16650): (GenBank) signal recognition particle-docking protein FtsY [K03110]
- secB (SOM08_17545): (GenBank) protein-export chaperone SecB [K03071]
- ffh (SOM08_05000): (GenBank) signal recognition particle protein [K03106; EC 3.6.5.4]

The pathway described above: Quorum sensing - Hydrogenophaga sp. SNF1
KEGG pathway hydr02024
Class: Cellular Processes > Cellular community - prokaryotes

Quorum sensing (QS) is a regulatory system that allows bacteria to share information about cell density and adjust gene expression accordingly. All QS bacteria produce and release chemical signal molecules called autoinducers (AIs) that increase in concentration as a function of cell density. The most commonly studied AIs belong to one of the following three categories: acylated homoserine lactones, also referred to as AI-1, used by Gram-negative bacteria; peptide signals, used by Gram-positive bacteria; and AI-2, used by both Gram-negative and Gram-positive bacteria. QS can be divided into at least 4 steps: production of AIs by the bacterial cell; release of AIs, either actively or passively, into the surrounding environment; recognition of AIs by specific receptors; and leading to changes in gene regulation once they exceed a threshold concentration. The processes controlled by QS include virulence, competence, conjugation, antibiotic production, motility, sporulation, and biofilm formation.
